Peptidoglycan biosynthesis in Anoxybacteroides voinovskiense

Class: Cell wall biogenesis. Proteins placed by automatic annotation (unreviewed entries).

Member: D-alanine--D-alanine ligase (EC 6.3.2.4). Genes: ddl (GGR02_003213, A0A840DV22)
  2 D-alanine + ATP = D-alanyl-D-alanine + ADP + phosphate + H(+) [RHEA:11224]
Member: UDP-N-acetylmuramate dehydrogenase (EC 1.3.1.98). Genes: murB (GGR02_000300, A0A840DHL6)
  UDP-N-acetyl-alpha-D-muramate + NADP(+) = UDP-N-acetyl-3-O-(1-carboxyvinyl)-alpha-D-glucosamine + NADPH + H(+) [RHEA:12248]
Member: glutamate racemase (EC 5.1.1.3). Genes: murI (GGR02_000931, A0A840DK18)
  L-glutamate = D-glutamate [RHEA:12813]
Member: UDP-N-acetylmuramoyl-L-alanine--D-glutamate ligase (EC 6.3.2.9). Genes: murD (GGR02_000298, A0A840DM18)
  UDP-N-acetyl-alpha-D-muramoyl-L-alanine + D-glutamate + ATP = UDP-N-acetyl-alpha-D-muramoyl-L-alanyl-D-glutamate + ADP + phosphate + H(+) [RHEA:16429]
Member: UDP-N-acetylglucosamine 1-carboxyvinyltransferase (EC 2.5.1.7). Genes: murA (GGR02_000661, A0A840DHU1), murA (GGR02_000615, A0A840DMG6)
  phosphoenolpyruvate + UDP-N-acetyl-alpha-D-glucosamine = UDP-N-acetyl-3-O-(1-carboxyvinyl)-alpha-D-glucosamine + phosphate [RHEA:18681]
Member: UDP-N-acetylmuramate--L-alanine ligase (EC 6.3.2.8). Genes: murC (GGR02_001768, A0A840DQT6)
  UDP-N-acetyl-alpha-D-muramate + L-alanine + ATP = UDP-N-acetyl-alpha-D-muramoyl-L-alanine + ADP + phosphate + H(+) [RHEA:23372]
Member: UDP-N-acetylmuramoyl-L-alanyl-D-glutamate--2,6-diaminopimelate ligase (EC 6.3.2.13). Genes: murE (GGR02_000296, A0A840DIF8)
  UDP-N-acetyl-alpha-D-muramoyl-L-alanyl-D-glutamate + meso-2,6-diaminopimelate + ATP = UDP-N-acetyl-alpha-D-muramoyl-L-alanyl-gamma-D-glutamyl-meso-2,6-diaminopimelate + ADP + phosphate + H(+) [RHEA:23676]
Member: UDP-N-acetylmuramoyl-tripeptide--D-alanyl-D-alanine ligase (EC 6.3.2.10). Genes: murF (GGR02_003214, A0A840DUP1)
  D-alanyl-D-alanine + UDP-N-acetyl-alpha-D-muramoyl-L-alanyl-gamma-D-glutamyl-meso-2,6-diaminopimelate + ATP = UDP-N-acetyl-alpha-D-muramoyl-L-alanyl-gamma-D-glutamyl-meso-2,6-diaminopimeloyl-D-alanyl-D-alanine + ADP + phosphate + H(+) [RHEA:28374]
Member: phospho-N-acetylmuramoyl-pentapeptide-transferase (EC 2.7.8.13). Genes: mraY (GGR02_000297, A0A840DGN4)
  UDP-N-acetyl-alpha-D-muramoyl-L-alanyl-gamma-D-glutamyl-meso-2,6-diaminopimeloyl-D-alanyl-D-alanine + di-trans,octa-cis-undecaprenyl phosphate = di-trans,octa-cis-undecaprenyl diphospho-N-acetyl-alpha-D-muramoyl-L-alanyl-D-glutamyl-meso-2,6-diaminopimeloyl-D-alanyl-D-alanine + UMP [RHEA:28386]
Member: undecaprenyldiphospho-muramoylpentapeptide beta-N-acetylglucosaminyltransferase (EC 2.4.1.227). Genes: murG (GGR02_003209, A0A840DZH9)
  di-trans,octa-cis-undecaprenyl diphospho-N-acetyl-alpha-D-muramoyl-L-alanyl-D-glutamyl-meso-2,6-diaminopimeloyl-D-alanyl-D-alanine + UDP-N-acetyl-alpha-D-glucosamine = di-trans,octa-cis-undecaprenyl diphospho-[N-acetyl-alpha-D-glucosaminyl-(1->4)]-N-acetyl-alpha-D-muramoyl-L-alanyl-D-glutamyl-meso-2,6-diaminopimeloyl-D-alanyl-D-alanine + UDP + H(+) [RHEA:31227]
Other members. Genes: GGR02_000831 (A0A840DJT5), GGR02_000866 (A0A840DN94), GGR02_003140 (A0A840DQN3), GGR02_000294 (A0A840DR63), GGR02_000295 (A0A840DSM2), GGR02_001310 (A0A840DU46), GGR02_003424 (A0A840DVH5)
